NAD(+) biosynthesis in Levilactobacillus namurensis DSM 19117

Class: Cofactor biosynthesis. Proteins placed by automatic annotation (unreviewed entries).

Sub-pathway: nicotinate D-ribonucleotide from nicotinate
Step 1 of 1: nicotinate phosphoribosyltransferase (EC 6.3.4.21). Genes: FD30_GL001683 (A0A0R1JXX3)
  5-phospho-alpha-D-ribose 1-diphosphate + nicotinate + ATP + H2O = nicotinate beta-D-ribonucleotide + ADP + phosphate + diphosphate [RHEA:36163]

Sub-pathway: nicotinate D-ribonucleotide from quinolinate
Step 1 of 1: nicotinate-nucleotide diphosphorylase (carboxylating) (EC 2.4.2.19). Genes: FD30_GL000900 (A0A0R1JXQ7)
  nicotinate beta-D-ribonucleotide + CO2 + diphosphate = quinolinate + 5-phospho-alpha-D-ribose 1-diphosphate + 2 H(+) [RHEA:12733]

Sub-pathway: deamido-NAD(+) from nicotinate D-ribonucleotide
Step 1 of 1: nicotinate-nucleotide adenylyltransferase (EC 2.7.7.18). Genes: nadD (FD30_GL000588, A0A0R1KBS7)
  nicotinate beta-D-ribonucleotide + ATP + H(+) = deamido-NAD(+) + diphosphate [RHEA:22860]

Sub-pathway: NAD(+) from deamido-NAD(+) (ammonia route)
Step 1 of 1: NAD(+) synthase (EC 6.3.1.5). Genes: nadE (FD30_GL001682, A0A0R1K602)
  deamido-NAD(+) + NH4(+) + ATP = AMP + diphosphate + NAD(+) + H(+) [RHEA:21188]
